Glycolysis / Gluconeogenesis - Pseudomonas tritici
KEGG pathway ptrt00010
Organism: Pseudomonas tritici (Prokaryotes > Bacteria > other Gammaproteobacteria > Pseudomonas)
Genes are placed on KEGG's reference pathway by orthology. The organism may not use every step.
Class: Metabolism > Carbohydrate metabolism

[Gluconeogenesis, oxaloacetate => fructose-6P (module M00003, complete in this genome)]
(1) Oxaloacetate => Phosphoenolpyruvate. ATP + Oxaloacetate <=> ADP + Phosphoenolpyruvate + CO2 (R00341, EC 4.1.1.49). Catalysed by phosphoenolpyruvate carboxykinase (ATP): HU722_0002290.
(2) Phosphoenolpyruvate <=> 2-Phospho-D-glycerate. 2-Phospho-D-glycerate <=> Phosphoenolpyruvate + H2O (R00658, EC 4.2.1.11). Catalysed by enolase 1/2/3: eno (HU722_0007510).
(3) 2-Phospho-D-glycerate <=> 3-Phospho-D-glycerate (R01518, EC 5.4.2.12). Catalysed by 2,3-bisphosphoglycerate-independent phosphoglycerate mutase: gpmI (HU722_0002595).
(4) 3-Phospho-D-glycerate <=> 3-Phospho-D-glyceroyl phosphate. ATP + 3-Phospho-D-glycerate <=> ADP + 3-Phospho-D-glyceroyl phosphate (R01512, EC 2.7.2.3). Catalysed by phosphoglycerate kinase: HU722_0027520.
(5) 3-Phospho-D-glyceroyl phosphate <=> D-Glyceraldehyde 3-phosphate. D-Glyceraldehyde 3-phosphate + Orthophosphate + NAD+ <=> 3-Phospho-D-glyceroyl phosphate + NADH + H+ (R01061, EC 1.2.1.12). Catalysed by glyceraldehyde 3-phosphate dehydrogenase (phosphorylating): gap (HU722_0023690), HU722_0008825.
(6) D-Glyceraldehyde 3-phosphate <=> Glycerone phosphate (R01015, EC 5.3.1.1). Catalysed by triosephosphate isomerase (TIM): tpiA (HU722_0025080).
(7) Glycerone phosphate + D-Glyceraldehyde 3-phosphate <=> D-Fructose 1,6-bisphosphate. D-Fructose 1,6-bisphosphate <=> Glycerone phosphate + D-Glyceraldehyde 3-phosphate (R01068, EC 4.1.2.13). Catalysed by fructose-bisphosphate aldolase, class II: fba (HU722_0027505).
(8) D-Fructose 1,6-bisphosphate => D-Fructose 6-phosphate. D-Fructose 1,6-bisphosphate + H2O <=> D-Fructose 6-phosphate + Orthophosphate (R00762, EC 3.1.3.11). Catalysed by fructose-1,6-bisphosphatase I: HU722_0002680.

[Pyruvate oxidation, pyruvate => acetyl-CoA (module M00307, complete in this genome)]
(1) Pyruvate + Thiamin diphosphate => 2-(alpha-Hydroxyethyl)thiamine diphosphate. Pyruvate + Thiamin diphosphate <=> 2-(alpha-Hydroxyethyl)thiamine diphosphate + CO2 (R00014, EC 1.2.4.1). Catalysed by pyruvate dehydrogenase E1 component: aceE (HU722_0018450), aceE (HU722_0003210).
(2) 2-(alpha-Hydroxyethyl)thiamine diphosphate + Enzyme N6-(lipoyl)lysine <=> [Dihydrolipoyllysine-residue acetyltransferase] S-acetyldihydrolipoyllysine + Thiamin diphosphate (R03270, EC 1.2.4.1). Catalysed by pyruvate dehydrogenase E1 component: aceE.
(3) [Dihydrolipoyllysine-residue acetyltransferase] S-acetyldihydrolipoyllysine <=> Acetyl-CoA + Enzyme N6-(dihydrolipoyl)lysine. Acetyl-CoA + Enzyme N6-(dihydrolipoyl)lysine <=> CoA + [Dihydrolipoyllysine-residue acetyltransferase] S-acetyldihydrolipoyllysine (R02569, EC 2.3.1.12). Catalysed by pyruvate dehydrogenase E2 component (dihydrolipoyllysine-residue acetyltransferase): HU722_0012765, aceF (HU722_0003205).
- Alternative to steps 1-3: Pyruvate => Acetyl-CoA. Pyruvate + CoA + NAD+ <=> Acetyl-CoA + CO2 + NADH + H+ (R00209, EC 1.2.1.104). Catalysed by pyruvate dehydrogenase E1 component: aceE; dihydrolipoyl dehydrogenase: lpdA (HU722_0011040), lpdA (HU722_0009965); pyruvate dehydrogenase E2 component (dihydrolipoyllysine-residue acetyltransferase): HU722_0012765, aceF.
(4) Enzyme N6-(dihydrolipoyl)lysine <=> Enzyme N6-(lipoyl)lysine. Enzyme N6-(dihydrolipoyl)lysine + NAD+ <=> Enzyme N6-(lipoyl)lysine + NADH + H+ (R07618, EC 1.8.1.4). Catalysed by dihydrolipoyl dehydrogenase: lpdA.

[Glycolysis (Embden-Meyerhof pathway), glucose => pyruvate (module M00001, partly present)]
(1) alpha-D-Glucose => alpha-D-Glucose 6-phosphate. ATP + alpha-D-Glucose <=> ADP + alpha-D-Glucose 6-phosphate (R01786, EC 2.7.1.2). Catalysed by glucokinase: HU722_0023680.
(2) alpha-D-Glucose 6-phosphate <=> D-Fructose 6-phosphate (R13199, EC 5.3.1.9). Catalysed by glucose-6-phosphate isomerase: pgi (HU722_0025000).
(3) D-Fructose 6-phosphate => D-Fructose 1,6-bisphosphate. Reaction R00756 or R05805. No gene is listed for this step.
(4) D-Fructose 1,6-bisphosphate <=> Glycerone phosphate + D-Glyceraldehyde 3-phosphate. Reaction R01068 (fba), as in step 7 of module M00003.
(5) Glycerone phosphate <=> D-Glyceraldehyde 3-phosphate. Reaction R01015 (tpiA), as in step 6 of module M00003.
(6) D-Glyceraldehyde 3-phosphate <=> 3-Phospho-D-glyceroyl phosphate. Reaction R01061 (gap, HU722_0008825), as in step 5 of module M00003.
(7) 3-Phospho-D-glyceroyl phosphate <=> 3-Phospho-D-glycerate. Reaction R01512 (HU722_0027520), as in step 4 of module M00003.
(8) 3-Phospho-D-glycerate <=> 2-Phospho-D-glycerate. Reaction R01518 (gpmI), as in step 3 of module M00003.
(9) 2-Phospho-D-glycerate <=> Phosphoenolpyruvate. Reaction R00658 (eno), as in step 2 of module M00003.
(10) Phosphoenolpyruvate => Pyruvate. ATP + Pyruvate <=> ADP + Phosphoenolpyruvate (R00200, EC 2.7.1.40). Catalysed by pyruvate kinase: pyk (HU722_0023615), pyk (HU722_0009850).

[Further reactions]
- alpha-D-Glucose <=> beta-D-Glucose (R01602, EC 5.1.3.3). Catalysed by aldose 1-epimerase: HU722_0011940, HU722_0010945.
- beta-D-Glucose => beta-D-Glucose 6-phosphate. ATP + beta-D-Glucose <=> ADP + beta-D-Glucose 6-phosphate (R01600, EC 2.7.1.2). Catalysed by glucokinase: HU722_0023680.
- alpha-D-Glucose 6-phosphate <=> beta-D-Glucose 6-phosphate (R02739, EC 5.1.3.15, 5.3.1.9). Catalysed by glucose-6-phosphate 1-epimerase: HU722_0000440; glucose-6-phosphate isomerase: pgi.
- alpha-D-Glucose 6-phosphate <=> beta-D-Fructose 6-phosphate (R02740, EC 5.3.1.9). Catalysed by glucose-6-phosphate isomerase: pgi.
- D-Glyceraldehyde 3-phosphate => 3-Phospho-D-glycerate. D-Glyceraldehyde 3-phosphate + NADP+ + H2O <=> 3-Phospho-D-glycerate + NADPH + H+ (R01058, EC 1.2.1.9). Catalysed by glyceraldehyde-3-phosphate dehydrogenase (NADP+): HU722_0018090.
- Pyruvate <=> Phosphoenolpyruvate. ATP + Pyruvate + H2O <=> AMP + Phosphoenolpyruvate + Orthophosphate (R00199, EC 2.7.9.2). Catalysed by pyruvate, water dikinase: ppsA (HU722_0021780).
- Acetate => Acetyl-CoA. ATP + Acetate + CoA <=> AMP + Diphosphate + Acetyl-CoA (R00235, EC 6.2.1.1). Catalysed by acetyl-CoA synthetase: HU722_0011710, acs (HU722_0022750), acs (HU722_0025005).
- Acetaldehyde <=> Acetate. Acetaldehyde + NAD+ + H2O <=> Acetate + NADH + H+ (R00710, EC 1.2.1.3). Catalysed by aldehyde dehydrogenase (NAD+): HU722_0019020.
- Acetaldehyde <=> Acetate. Acetaldehyde + NADP+ + H2O <=> Acetate + NADPH + H+ (R00711, EC 1.2.1.-). Catalysed by aldehyde dehydrogenase: HU722_0026120, HU722_0010910.
- Ethanol <=> Acetaldehyde. Ethanol + NADP+ <=> Acetaldehyde + NADPH + H+ (R00746, EC 1.1.1.2). Catalysed by alcohol dehydrogenase (NADP+): HU722_0012105, HU722_0022325.
- Ethanol <=> Acetaldehyde. Ethanol + NAD+ <=> Acetaldehyde + NADH + H+ (R00754, EC 1.1.1.1). Catalysed by alcohol dehydrogenase: HU722_0014570; S-(hydroxymethyl)glutathione dehydrogenase / alcohol dehydrogenase: HU722_0007530; alcohol dehydrogenase: yiaY (HU722_0008080).
- D-Glucose 1-phosphate <=> alpha-D-Glucose 6-phosphate (R00959, EC 5.4.2.2). Catalysed by phosphoglucomutase: pgm (HU722_0014330); phosphomannomutase / phosphoglucomutase: HU722_0000120.
- Ethanol <=> Acetaldehyde. Ethanol + 2 Ferricytochrome c <=> 2 Ferrocytochrome c + Acetaldehyde + 2 H+ (R05198, EC 1.1.2.8). Catalysed by alcohol dehydrogenase (cytochrome c): exaA (HU722_0010890).
- Ethanol => Acetaldehyde. Ethanol + Ubiquinone <=> Acetaldehyde + Ubiquinol (R09479, EC 1.1.5.5). Catalysed by alcohol dehydrogenase (quinone), cytochrome c subunit: HU722_0001275, HU722_0011680.

[Modules complete in this genome]
- Glycolysis, core module involving three-carbon compounds (M00002)
- Gluconeogenesis, oxaloacetate => fructose-6P (M00003)
- Pyruvate oxidation, pyruvate => acetyl-CoA (M00307)
